Pyridoxal 5'-phosphate biosynthesis in Prevotella aff. ruminicola Tc2-24

Class: Cofactor biosynthesis. Proteins placed by automatic annotation (unreviewed entries).

Member: pyridoxal 5'-phosphate synthase (glutamine hydrolyzing) (EC 4.3.3.6). Genes: pdxS (SAMN04487850_2269, A0A1I0Q9U3)
  aldehydo-D-ribose 5-phosphate + D-glyceraldehyde 3-phosphate + L-glutamine = pyridoxal 5'-phosphate + L-glutamate + phosphate + 3 H2O + H(+) [RHEA:31507]
Member: pyridoxal 5'-phosphate synthase (glutamine hydrolyzing) (EC 4.3.3.6); glutaminase (EC 3.5.1.2). Genes: pdxT (SAMN04487850_2270, A0A1I0Q9P2)
  aldehydo-D-ribose 5-phosphate + D-glyceraldehyde 3-phosphate + L-glutamine = pyridoxal 5'-phosphate + L-glutamate + phosphate + 3 H2O + H(+) [RHEA:31507]
  L-glutamine + H2O = L-glutamate + NH4(+) [RHEA:15889]
